Organism: Butyricimonas faecihominis. Proteins placed by automatic annotation (unreviewed entries).

Sub-pathway: 2-hydroxy-3-oxobutyl phosphate from D-ribulose 5-phosphate
Step 1 of 1: 3,4-dihydroxy-2-butanone-4-phosphate synthase (EC 4.1.99.12); GTP cyclohydrolase II (EC 3.5.4.25). Genes: ribBA (GGR14_001267, A0A7W6HUZ9)
  D-ribulose 5-phosphate = (2S)-2-hydroxy-3-oxobutyl phosphate + formate + H(+) [RHEA:18457]
  GTP + 4 H2O = 2,5-diamino-6-hydroxy-4-(5-phosphoribosylamino)-pyrimidine + formate + 2 phosphate + 3 H(+) [RHEA:23704]

Sub-pathway: 5-amino-6-(D-ribitylamino)uracil from GTP
Step 2 of 4: diaminohydroxyphosphoribosylaminopyrimidine deaminase (EC 3.5.4.26); 5-amino-6-(5-phosphoribosylamino)uracil reductase (EC 1.1.1.193). Genes: GGR14_001269 (A0A7W6HV61)
  2,5-diamino-6-hydroxy-4-(5-phosphoribosylamino)-pyrimidine + H2O + H(+) = 5-amino-6-(5-phospho-D-ribosylamino)uracil + NH4(+) [RHEA:21868]
  5-amino-6-(5-phospho-D-ribitylamino)uracil + NADP(+) = 5-amino-6-(5-phospho-D-ribosylamino)uracil + NADPH + H(+) [RHEA:17845]

Sub-pathway: riboflavin from 2-hydroxy-3-oxobutyl phosphate and 5-amino-6-(D-ribitylamino)uracil
Step 1 of 2: 6,7-dimethyl-8-ribityllumazine synthase (EC 2.5.1.78). Genes: ribH (GGR14_001266, A0A7W6HV35)
  (2S)-2-hydroxy-3-oxobutyl phosphate + 5-amino-6-(D-ribitylamino)uracil = 6,7-dimethyl-8-(1-D-ribityl)lumazine + phosphate + 2 H2O + H(+) [RHEA:26152]

Pathway: riboflavin biosynthesis (cofactor biosynthesis) in Butyricimonas faecihominis.
